UDP-alpha-D-xylose biosynthesis in Ramlibacter tataouinensis

Class: Nucleotide-sugar biosynthesis. Proteins placed by automatic annotation (unreviewed entries).

Other members. Genes: UC35_10690 (A0A127JTS6)
